Organism: Marchantia polymorpha
Source: MapMan bin assignment (MapMan store resource 538)

Class XI (1):
mapoly0012s0190

Class VIII (1):
mapoly0024s0124

Adaptor (1):
mapoly0007s0099

Adaptor (1):
mapoly0099s0038

MapMan bin: Cytoskeleton organisation > microfilament network > myosin microfilament-based motor protein activities
Identifier: 20.2.4
Parent bin: Cytoskeleton organisation > microfilament network
Child terms with annotated genes: Cytoskeleton organisation > microfilament network > myosin microfilament-based motor protein activities > class XI myosin motor protein (1); Cytoskeleton organisation > microfilament network > myosin microfilament-based motor protein activities > class VIII myosin motor protein (1); Cytoskeleton organisation > microfilament network > myosin microfilament-based motor protein activities > myosin adaptor protein (MadA) (1); Cytoskeleton organisation > microfilament network > myosin microfilament-based motor protein activities > myosin adaptor protein (MadB) (1)
